Pathway: Base excision repair - Dorea formicigenerans
KEGG pathway dfm03410
Organism: Dorea formicigenerans (Prokaryotes > Bacteria > Clostridia > Dorea)
The steps and any description are KEGG's general ones. This genome's genes are matched to them by orthology.
Class: Genetic Information Processing > Replication and repair

Base excision repair (BER) is the predominant DNA damage repair pathway for the processing of small base lesions, derived from oxidation and alkylation damages. BER is normally defined as DNA repair initiated by lesion-specific DNA glycosylases and completed by either of the two sub-pathways: short-patch BER where only one nucleotide is replaced and long-patch BER where 2-13 nucleotides are replaced. Each sub-pathway of BER relies on the formation of protein complexes that assemble at the site of the DNA lesion and facilitate repair in a coordinated fashion. This process of complex formation appears to provide an increase in specificity and efficiency to the BER pathway, thereby facilitating the maintenance of genome integrity by preventing the accumulation of highly toxic repair intermediates.

Genes:
- NQ560_02305: endonuclease III [K10773; EC 3.2.2.-, 4.2.99.18]
- NQ560_11540: uracil-DNA glycosylase [K03648; EC 3.2.2.27]
- NQ560_04040: exodeoxyribonuclease III [K01142; EC 3.1.11.2]
- NQ560_06575: deoxyribonuclease IV [K01151; EC 3.1.21.2]
- polA (NQ560_08125): DNA polymerase I [K02335; EC 2.7.7.7]
- recJ (NQ560_06275): single-stranded-DNA-specific exonuclease RecJ [K07462; EC 3.1.-.-]
- ligA (NQ560_12970): NAD-dependent DNA ligase LigA [K01972; EC 6.5.1.2]
- ligA (NQ560_04315): NAD-dependent DNA ligase LigA [K01972; EC 6.5.1.2]
